Selenocysteinyl-tRNA(Sec) biosynthesis in Pseudomonas kairouanensis

Class: Aminoacyl-tRNA biosynthesis. Proteins placed by automatic annotation (unreviewed entries).

Sub-pathway: L-seryl-tRNA(Sec) from L-serine and tRNA(Sec)
Step 1 of 1: serine--tRNA ligase (EC 6.1.1.11). Genes: serS (DYL59_27535, A0A4Z0AF19)
  tRNA(Sec) + L-serine + ATP = L-seryl-tRNA(Sec) + AMP + diphosphate + H(+) [RHEA:42580]
  tRNA(Ser) + L-serine + ATP = L-seryl-tRNA(Ser) + AMP + diphosphate + H(+) [RHEA:12292]
